Nucleotide excision repair - Citrobacter farmeri
KEGG pathway cfar03420
Organism: Citrobacter farmeri (Prokaryotes > Bacteria > Enterobacteria > Citrobacter)
Projected from a reference pathway through KEGG orthologs, so not all of it need apply to this organism.
Class: Genetic Information Processing > Replication and repair

[Genes]
  CI104_10905: transcription-repair coupling factor [K03723; EC 5.6.2.4]
  CI104_23315: ABC-ATPase UvrA [K03701]
  CI104_26365: excinuclease ABC subunit UvrA [K03701]
  uvrB (CI104_08295): excinuclease ABC subunit
  CI104_26400: excinuclease ABC subunit UvrB [K03702]
  CI104_15750: excinuclease ABC subunit
